Organism: Zoysia japonica ssp. nagirizaki
Source: MapMan bin assignment (PLAZA 5.0)

Genes assigned to this bin (1):
- Zjn_sc00014.1.g05510.1.sm.mkhc

MapMan bin: RNA biosynthesis > RNA polymerase I-dependent transcription > CCG-interacting transcriptional regulator (CBP)
Identifier: 15.2.4
Parent bin: RNA biosynthesis > RNA polymerase I-dependent transcription
